Organism: Myroides odoratus. Proteins placed by automatic annotation (unreviewed entries).

Member: 6-carboxytetrahydropterin synthase (EC 4.1.2.50). Genes: queD (NCTC11179_02031, A0A378RS09), NCTC11179_03005 (A0A378U2J4)
  7,8-dihydroneopterin 3'-triphosphate + H2O = 6-carboxy-5,6,7,8-tetrahydropterin + triphosphate + acetaldehyde + 2 H(+) [RHEA:27966]
Member: 7-carboxy-7-deazaguanine synthase (EC 4.3.99.3). Genes: queE (NCTC11179_02219, A0A378RR68)
  6-carboxy-5,6,7,8-tetrahydropterin + H(+) = 7-carboxy-7-carbaguanine + NH4(+) [RHEA:27974]

Pathway: 7-cyano-7-deazaguanine biosynthesis (purine metabolism) in Myroides odoratus.
